Vesicle trafficking > multi-pathway trafficking regulation > vesicle tethering > GARP/EARP complexes > component VPS53/HIT1
Zea mays, MapMan bin assignment (MapMan store resource 537)

Identifier: 22.5.2.8.3
Parent bin: Vesicle trafficking > multi-pathway trafficking regulation > vesicle tethering > GARP/EARP complexes

Genes assigned to this bin (2):
- Zm00001d045865
- LOC100501884 (uncharacterized LOC100501884)
